MapMan bin: Amino acid metabolism > biosynthesis > glutamate family > glutamate-derived amino acids > proline > alternative pathway > ornithine aminotransferase
Species: Vanilla planifolia
Database: MapMan bin assignment (PLAZA 5.0)
Identifier: 4.1.1.1.4.2.2
Parent bin: Amino acid metabolism > biosynthesis > glutamate family > glutamate-derived amino acids > proline > alternative pathway

Genes assigned to this bin (1):
- HPP92_014005
